Organism: Oropetium thomaeum
Source: MapMan bin assignment (PLAZA 5.0)

Mercaptopyruvate sulfurtransferase (3):
Ot_Chr10_g18209, Ot_Chr1_g26887, Ot_Chr7_gn37617

Sulfur carrier protein (1):
Ot_Chr7_g13272

Adenylyltransferase (2):
Ot_Chr1_g04554, Ot_Chr2_g17392

TRNA thiouridylase complex (2):
Ot_Chr10_g18127 Ot_Chr1_g04301

MapMan bin: RNA processing > RNA modification > thiolation > CTU1-URM1 pathway
Identifier: 16.5.5.1
Parent bin: RNA processing > RNA modification > thiolation
Child terms with annotated genes: RNA processing > RNA modification > thiolation > CTU1-URM1 pathway > mercaptopyruvate sulfurtransferase (MST/RDH) (3); RNA processing > RNA modification > thiolation > CTU1-URM1 pathway > sulfur carrier protein (URM1) (1); RNA processing > RNA modification > thiolation > CTU1-URM1 pathway > adenylyltransferase (CNX5) (2); RNA processing > RNA modification > thiolation > CTU1-URM1 pathway > CTU1-CTU2 tRNA thiouridylase complex (2)
